Organism: Gallibacterium genomosp. 3. Proteins placed by automatic annotation (unreviewed entries).

Sub-pathway: L-ornithine and urea from L-arginine
Step 1 of 1: arginase (EC 3.5.3.1). Genes: QV01_05475 (A0A1A7NT29)
  L-arginine + H2O = urea + L-ornithine [RHEA:20569]

Pathway: urea cycle (nitrogen metabolism) in Gallibacterium genomosp. 3.
